A KEGG organism pathway
Organism: Mycolicibacterium grossiae (Prokaryotes > Bacteria > Actinomycetota > Mycolicibacterium)
Projected from a reference pathway through KEGG orthologs, so not all of it need apply to this organism.

Reactions
Chorismate <=> Isochorismate (R01717, EC 5.4.4.2). Catalysed by isochorismate synthase: FZ046_13485.
2,3-Dihydroxybenzoate => Enterochelin. 6 ATP + 3 2,3-Dihydroxybenzoate + 3 L-Serine <=> Enterochelin + 6 AMP + 6 Diphosphate (R07644, EC 6.3.2.14). Catalysed by enterobactin synthetase component D / holo-[acyl-carrier protein] synthase: FZ046_16640.

Other genes on the map
mbtG (FZ046_23095): NADPH-dependent L-lysine N(6)-monooxygenase MbtG [K04793]
FZ046_23100: mycobactin peptide synthetase MbtF [K04792]
FZ046_23105: mycobactin peptide synthetase MbtE [K04789]
FZ046_23110: mycobactin polyketide synthetase MbtD [K04791]
FZ046_23115: mycobactin polyketide synthetase MbtC [K04790]
FZ046_23125: mycobactin phenyloxazoline synthetase [K04788]
FZ046_23130: mycobactin salicyl-AMP ligase [K04787; EC 6.3.2.-]

Compounds on the reference map, across all species
Citrate; 2,3-Dihydroxybenzoate; 3,4-Dihydroxybenzoate; Chorismate; Spermidine; Salicylate; Isochorismate; 3-Dehydroshikimate; (2S,3S)-2,3-Dihydro-2,3-dihydroxybenzoate; Enterochelin; Vibriobactin; Pyochelin; Yersiniabactin; Mycobactin S; Corynebactin; Myxochelin A; Myxochelin B; 3,4-Dihydroxybenzoyl-[aryl-carrier protein]; (3,4-Dihydroxybenzoyl)adenylate; N-Citryl-spermidine; N1-(3,4-Dihydroxybenzoyl)-N8-citryl spermidine; N8,N'8-Citryl-bis(spermidine); N1-(3,4-Dihydroxybenzoyl)-N8,N'8-citryl-bis(spermidine); Petrobactin

Name of this pathway: Biosynthesis of siderophore group nonribosomal peptides - Mycolicibacterium grossiae
KEGG pathway mgro01053
Class: Metabolism > Metabolism of terpenoids and polyketides

Related pathways
Phenylalanine, tyrosine and tryptophan biosynthesis
